Quorum sensing - Mycolicibacterium moriokaense
KEGG pathway mmor02024
Organism: Mycolicibacterium moriokaense (Prokaryotes > Bacteria > Actinomycetota > Mycolicibacterium)
Genes are placed on KEGG's reference pathway by orthology. The organism may not use every step.
Class: Cellular Processes > Cellular community - prokaryotes

## Genes
trpE (MMOR_36540): anthranilate synthase component 1 [K01657; EC 4.1.3.27]
aroG (MMOR_30460): phospho-2-dehydro-3-deoxyheptonate aldolase AroG [K01626; EC 2.5.1.54]
MMOR_17240: DNA-binding response regulator [K07667]
MMOR_53070: glutamate decarboxylase [K01580; EC 4.1.1.15]
MMOR_42380: amino acid permease [K20265]
MMOR_03260: ABC transporter substrate-binding protein [K02055]
MMOR_24440: spermidine/putrescine ABC transporter substrate-binding protein [K02055]
MMOR_03240: ABC transporter permease [K02053]
MMOR_24420: ABC transporter permease [K02053]
MMOR_03250: ABC transporter permease [K02054]
MMOR_24430: ABC transporter permease [K02054]
MMOR_03230: ABC transporter ATP-binding protein [K02052]
MMOR_24450: ABC transporter ATP-binding protein [K02052]
MMOR_31020: branched chain amino acid ABC transporter substrate-binding protein [K01999]
MMOR_42830: hypothetical protein [K01999]
MMOR_31030: branched-chain amino acid ABC transporter permease [K01997]
MMOR_31040: branched-chain amino acid ABC transporter permease [K01998]
MMOR_31050: ABC transporter ATP-binding protein [K01995]
MMOR_31060: ABC transporter ATP-binding protein [K01996]
MMOR_18930: hypothetical protein [K01897; EC 6.2.1.3]
MMOR_22860: acyl-CoA synthetase [K01897; EC 6.2.1.3]
fadD4_1 (MMOR_28330): acyl-CoA synthetase [K01897; EC 6.2.1.3]
MMOR_30370: long-chain-fatty-acid--CoA ligase [K01897; EC 6.2.1.3]
MMOR_36380: AMP-dependent ligase [K01897; EC 6.2.1.3]
fadD4_2 (MMOR_46430): fatty-acid--CoA ligase FadD4 [K01897; EC 6.2.1.3]
MMOR_46660: hypothetical protein [K01897; EC 6.2.1.3]
MMOR_56130: hypothetical protein [K10914]
MMOR_10730: putative Crp/Fnr-family transriptional regulator [K10914]
MMOR_36260: Crp/Fnr family transcriptional regulator [K10914]
ribD (MMOR_37980): bifunctional diaminohydroxyphosphoribosylaminopyrimidine deaminase/5-amino-6-(5-phosphoribosylamino)uracil reductase [K11752; EC 3.5.4.26, 1.1.1.193]
MMOR_29160: ABC transporter substrate-binding protein [K02035]
MMOR_39090: hypothetical protein [K02035]
MMOR_29150: peptide ABC transporter permease [K02033]
MMOR_29140: ABC transporter permease [K02034]
MMOR_29130: ABC transporter ATP-binding protein [K02031, K02032]
MMOR_04500: membrane protein insertase YidC [K03217]
secE (MMOR_54910): protein translocase subunit SecE [K03073]
secG (MMOR_37750): preprotein translocase subunit SecG [K03075]
secY (MMOR_53660): protein translocase subunit SecY [K03076]
MMOR_39120: hypothetical protein [K03210]
secA2 (MMOR_32890): protein translocase subunit SecA 2 [K03070; EC 7.4.2.8]
secA1 (MMOR_50910): protein translocase subunit SecA 1 [K03070; EC 7.4.2.8]
ftsY (MMOR_43140): signal recognition particle receptor FtsY [K03110]
ffh (MMOR_43100): signal recognition particle protein [K03106; EC 3.6.5.4]
